Pathway: Galactose metabolism - Chryseobacterium fluminis
KEGG pathway cflu00052
Organism: Chryseobacterium fluminis (Prokaryotes > Bacteria > Bacteroidota > Chryseobacterium)
Genes are placed on KEGG's reference pathway by orthology. The organism may not use every step.
Class: Metabolism > Carbohydrate metabolism

[UDP-Galf biosynthesis, UDP-Glc => UDP-Galf (module M01004, complete in this genome)]
(1) UDP-glucose <=> UDP-alpha-D-galactose (R00291, EC 5.1.3.2). Catalysed by UDP-glucose 4-epimerase: galE (ODZ84_22110).
(2) UDP-alpha-D-galactose <=> UDP-alpha-D-galactofuranose (R00505, EC 5.4.99.9). Catalysed by UDP-galactopyranose mutase: glf (ODZ84_06440).

[Further reactions]
D-Tagatose 6-phosphate <=> D-Tagatose 1,6-bisphosphate. D-Tagatose 6-phosphate + ATP <=> D-Tagatose 1,6-bisphosphate + ADP (R03236, EC 2.7.1.11). Catalysed by 6-phosphofructokinase 1: pfkA (ODZ84_10470).
D-Tagatose 6-phosphate <=> D-Tagatose 1,6-bisphosphate. CTP + D-Tagatose 6-phosphate <=> CDP + D-Tagatose 1,6-bisphosphate (R03237, EC 2.7.1.11). Catalysed by 6-phosphofructokinase 1: pfkA.
D-Tagatose 6-phosphate <=> D-Tagatose 1,6-bisphosphate. UTP + D-Tagatose 6-phosphate <=> UDP + D-Tagatose 1,6-bisphosphate (R03238, EC 2.7.1.11). Catalysed by 6-phosphofructokinase 1: pfkA.
D-Tagatose 6-phosphate <=> D-Tagatose 1,6-bisphosphate. ITP + D-Tagatose 6-phosphate <=> IDP + D-Tagatose 1,6-bisphosphate (R03239, EC 2.7.1.11). Catalysed by 6-phosphofructokinase 1: pfkA.
alpha-D-Glucose <=> alpha-D-Glucose 6-phosphate. ATP + alpha-D-Glucose <=> ADP + alpha-D-Glucose 6-phosphate (R01786, EC 2.7.1.2). Catalysed by glucokinase: ODZ84_20700; glucokinase: ODZ84_13570.
D-Glucose 1-phosphate <=> alpha-D-Glucose 6-phosphate (R00959, EC 5.4.2.2). Catalysed by phosphoglucomutase: ODZ84_02700.

[Modules complete in this genome]
UDP-Galf biosynthesis, UDP-Glc => UDP-Galf (M01004)
